AGORA 1.03 Veillonella ratti ACS-216-V-Col6b: Fatty acid oxidation
Organism: Veillonella ratti ACS-216-V-Col6b
9 reactions and 5 genes.

1. acetyl-CoA C-acyltransferase (butanoyl-CoA) (r) (ACACT2r), EC 2.3.1.16, 2.3.1.9
   Acetyl-CoA + Butanoyl-CoA <-> 3-Oxohexanoyl-CoA + CoA  (cytosol)
   Genes: g.28045.CDS.569 or g.28045.CDS.569

2. acetyl-CoA C-acyltransferase (hexanoyl-CoA) (r) (ACACT3r), EC 2.3.1.9
   Acetyl-CoA + Hexanoyl-CoA (n-C6:0CoA) <-> 3-Oxooctanoyl-CoA + CoA  (cytosol)
   Genes: g.28045.CDS.569

3. acetyl-CoA C-acyltransferase (octanoyl-CoA) (r) (ACACT4r), EC 2.3.1.16, 2.3.1.9
   Acetyl-CoA + Octanoyl-CoA (n-C8:0CoA) <-> 3-Oxodecanoyl-CoA + CoA  (cytosol)
   Genes: g.28045.CDS.569

4. acetyl-CoA C-acyltransferase (decanoyl-CoA) (r) (ACACT5r), EC 2.3.1.9
   Acetyl-CoA + Decanoyl-CoA (n-C10:0CoA) <-> 3-Oxododecanoyl-CoA + CoA  (cytosol)
   Genes: g.28045.CDS.569

5. acetyl-CoA C-acyltransferase (dodecanoyl-CoA) (r) (ACACT6r), EC 2.3.1.16, 2.3.1.9
   Acetyl-CoA + Dodecanoyl-CoA (n-C12:0CoA) <-> 3-Oxotetradecanoyl-CoA + CoA  (cytosol)
   Genes: g.28045.CDS.569

6. acetyl-CoA C-acyltransferase (tetradecanoyl-CoA) (r) (ACACT7r), EC 2.3.1.155, 2.3.1.16, 2.3.1.9
   Acetyl-CoA + Tetradecanoyl-CoA (n-C14:0CoA) <-> 3-oxopalmitoyl-CoA(4-) + CoA  (cytosol)
   Genes: g.28045.CDS.569

7. Acetyl Coenzyme A Carboxylase (ACCOAC), EC 6.4.1.2
   Acetyl-CoA + ATP + Bicarbonate -> ADP + H+ + Malonyl-CoA + phosphate  (cytosol)
   Genes: g.28045.CDS.286

8. Malonyl Coenzyme A-Acp Transacylase (MCOATA), EC 2.3.1.-, 2.3.1.0, 2.3.1.39
   acyl carrier protein + Malonyl-CoA <-> CoA + Malonyl-[acyl-carrier protein]  (cytosol)
   Genes: g.28045.CDS.901

9. Acetyl Coenzyme A Acp Transacylase (ACOATA), EC 2.3.1.-, 2.3.1.179, 2.3.1.180
   acyl carrier protein + Acetyl-CoA <-> Acetyl-ACP + CoA  (cytosol)
   Genes: g.28045.CDS.27 and g.28045.CDS.441

Genes: g.28045.CDS.569, g.28045.CDS.286, g.28045.CDS.27, g.28045.CDS.441, g.28045.CDS.901